Glycolysis in Hoylesella timonensis CRIS 5C-B1

Class: Carbohydrate degradation. Proteins placed by automatic annotation (unreviewed entries).

Sub-pathway: D-glyceraldehyde 3-phosphate and glycerone phosphate from D-glucose
Step 2 of 4: glucose-6-phosphate isomerase (EC 5.3.1.9). Genes: pgi (HMPREF9019_0018, D1W029)
  alpha-D-glucose 6-phosphate = beta-D-fructose 6-phosphate [RHEA:11816]
Step 3 of 4: diphosphate--fructose-6-phosphate 1-phosphotransferase (EC 2.7.1.90). Genes: pfp (HMPREF9019_0728, D1VW86)
  beta-D-fructose 6-phosphate + diphosphate = beta-D-fructose 1,6-bisphosphate + phosphate + H(+) [RHEA:13613]
Step 3 of 4: 6-phosphofructokinase (EC 2.7.1.11). Genes: pfkA (HMPREF9019_0423, D1W1Y7)
  beta-D-fructose 6-phosphate + ATP = beta-D-fructose 1,6-bisphosphate + ADP + H(+) [RHEA:16109]

Sub-pathway: D-glyceraldehyde 3-phosphate from glycerone phosphate
Step 1 of 1: triose-phosphate isomerase (EC 5.3.1.1). Genes: tpiA (HMPREF9019_1924, D1VXT9)
  D-glyceraldehyde 3-phosphate = dihydroxyacetone phosphate [RHEA:18585]

Sub-pathway: pyruvate from D-glyceraldehyde 3-phosphate
Step 2 of 5: phosphoglycerate kinase (EC 2.7.2.3). Genes: pgk (HMPREF9019_0743, D1VWA1)
  (2R)-3-phosphoglycerate + ATP = (2R)-3-phospho-glyceroyl phosphate + ADP [RHEA:14801]
Step 3 of 5: phosphoglycerate mutase (2,3-diphosphoglycerate-dependent) (EC 5.4.2.11); phosphoglycerate mutase (2,3-diphosphoglycerate-independent) (EC 5.4.2.12). Genes: gpmI (HMPREF9019_0037, D1W048)
  (2R)-2-phosphoglycerate = (2R)-3-phosphoglycerate [RHEA:15901]
Step 4 of 5: phosphopyruvate hydratase (EC 4.2.1.11). Genes: eno (HMPREF9019_1348, D1W0M4)
  (2R)-2-phosphoglycerate = phosphoenolpyruvate + H2O [RHEA:10164]
Step 5 of 5: pyruvate kinase (EC 2.7.1.40). Genes: pyk (HMPREF9019_0187, D1W1K4)
  pyruvate + ATP = phosphoenolpyruvate + ADP + H(+) [RHEA:18157]
